Pathway: Phosphotransferase system (PTS) - Borrelia afzelii (FLI)
KEGG pathway baf02060
Organism: Borrelia afzelii (FLI) (Prokaryotes > Bacteria > Spirochaetota > Borreliella)
The steps and any description are KEGG's general ones. This genome's genes are matched to them by orthology.
Class: Environmental Information Processing > Membrane transport

The phosphoenolpyruvate (PEP)-dependent phosphotransferase system (PTS) is a major mechanism used by bacteria for uptake of carbohydrates, particularly hexoses, hexitols, and disaccharides, where the source of energy is from PEP. The PTS consists of two general components, enzyme I (EI) and histidine phosphocarrier protein (HPr), and of membrane-bound sugar specific permeases (enzymes II). Each enzyme II (EII) complex consists of one or two hydrophobic integral membrane domains (domains C and D) and two hydrophilic domains (domains A and B). EII complexes may exist as distinct proteins or as a single multidomain protein. The PTS catalyzes the uptake of carbohydrates and their conversion into their respective phosphoesters during transport. There are four successive phosphoryl transfers in the PTS. Initial autophosphorylation of EI, using PEP as a substrate, is followed by transfer of the phosphoryl group from EI to HPr. EIIA catalyzes the self-phosphoryl transfer from HPr after which the phosphoryl group is transferred to histidine or cysteine residues of EIIB. The sugar is transported through the membrane-bound EIIC and is phosphorylated by the appropriate sugar-specific EIIB.

[Interactions and regulation (reference wiring, genes placed by orthology)]
ptsI activates ptsH-1/ptsH-2 by phosphorylation.
ptsH-1/ptsH-2 activates crr, the complex of malX-1/ptsG/malX-2 + crr and the complex of celB + celA + celC by phosphorylation.
crr is linked to D-Glucose 6-phosphate (relation type not given).
The complex of malX-1/ptsG/malX-2 + crr is linked to Maltose 6'-phosphate/D-Glucose 6-phosphate (relation type not given).
crr is linked to Arbutin 6-phosphate/Salicin 6-phosphate/6-Phospho-beta-D-glucosyl-(1,4)-D-glucose (relation type not given).
crr is linked to N-Acetylmuramic acid 6-phosphate (relation type not given).
crr is linked to alpha,alpha'-Trehalose 6-phosphate (relation type not given).
The complex of celB + celA + celC is linked to N,N'-Diacetylchitobiose 6'-phosphate/6-Phospho-beta-D-glucosyl-(1,4)-D-glucose (relation type not given).
ptsH-1/ptsH-2 activates fruA-1/fruA-2 by phosphorylation.
D-Glucose is linked to crr (relation type not given).
fruK is linked to beta-D-Fructose 1,6-bisphosphate (relation type not given).
Maltose/D-Glucose is linked to the complex of malX-1/ptsG/malX-2 + crr (relation type not given).
Arbutin/Salicin/Cellobiose is linked to crr (relation type not given).
alpha,alpha-Trehalose is linked to crr (relation type not given).
N-Acetylmuramate is linked to crr (relation type not given).
Cellobiose/Chitobiose is linked to the complex of celB + celA + celC (relation type not given).

[Genes]
ptsI (BAPKO_0587): phosphoenolpyruvate-protein phosphatase [K08483; EC 2.7.3.9]
ptsH-1 (BAPKO_0470): phosphocarrier protein HPr [K02784]
ptsH-2 (BAPKO_0586): phosphocarrier protein HPr [K02784]
crr (BAPKO_0588): PTS system, glucose-specific IIA component [K02777; EC 2.7.1.-]
malX-1 (BAPKO_0117): PTS system, maltose and glucose-specific IIABC component [K02791; EC 2.7.1.199, 2.7.1.208]
ptsG (BAPKO_0689): PTS system, glucose-specific IIBC component [K02791; EC 2.7.1.199, 2.7.1.208]
malX-2 (BAPKO_5027): PTS system, maltose and glucose-specific IIABC component [K02791; EC 2.7.1.199, 2.7.1.208]
celC (BAPKO_5004): PTS system, cellobiose-specific IIA component [K02759; EC 2.7.1.196, 2.7.1.205]
celA (BAPKO_5005): PTS system, cellobiose-specific IIB component [K02760; EC 2.7.1.196, 2.7.1.205]
celB (BAPKO_5003): PTS system, cellobiose-specific IIC component [K02761]
fruA-1 (BAPKO_0425): PTS system, fructose-specific IIABC component [K02770; EC 2.7.1.202]
fruA-2 (BAPKO_0671): PTS system, fructose-specific IIABC component [K02770; EC 2.7.1.202]
fruK (BAPKO_0672): 1-phosphofructokinase [K00882; EC 2.7.1.56]
